Pentose and glucuronate interconversions - Pichia kudriavzevii
KEGG pathway pkz00040
Organism: Pichia kudriavzevii (Eukaryotes > Fungi > Ascomycetes > Pichiomycetes)
Derived from the reference map by orthology, which does not show that the pathway is active here.
Class: Metabolism > Carbohydrate metabolism

Reactions:
D-Glucuronate <=> L-Gulonate. L-Gulonate + NADP+ <=> D-Glucuronate + NADPH + H+ (R01481, EC 1.1.1.2). Catalysed by alcohol dehydrogenase (NADP+): C5L36_0B12280, C5L36_0C00930, C5L36_0B00440, C5L36_0D04320, C5L36_0D04330.
Xylitol <=> D-Xylulose. Xylitol + NAD+ <=> D-Xylulose + NADH + H+ (R01896, EC 1.1.1.9). Catalysed by D-xylulose reductase: C5L36_0C05200.
D-Xylulose <=> D-Xylulose 5-phosphate. ATP + D-Xylulose <=> ADP + D-Xylulose 5-phosphate (R01639, EC 2.7.1.17). Catalysed by xylulokinase: C5L36_0C05230.
D-Glucose 1-phosphate => UDP-glucose. UTP + D-Glucose 1-phosphate <=> Diphosphate + UDP-glucose (R00289, EC 2.7.7.9). Catalysed by UTP--glucose-1-phosphate uridylyltransferase: C5L36_0B08750.
Xylitol <=> D-Xylose. Xylitol + NADP+ <=> D-Xylose + NADPH + H+ (R01431, EC 1.1.1.307, 1.1.1.431). Catalysed by D-xylose reductase: C5L36_0B11990.
D-Xylose => Xylitol. Xylitol + NAD+ <=> D-Xylose + NADH + H+ (R09477, EC 1.1.1.307, 1.1.1.430). Catalysed by D-xylose reductase: C5L36_0B11990.
D-Ribulose 5-phosphate <=> D-Xylulose 5-phosphate (R01529, EC 5.1.3.1). Catalysed by ribulose-phosphate 3-epimerase: C5L36_0E02120.
D-Ribulose <=> D-Ribulose 5-phosphate. ATP + D-Ribulose <=> ADP + D-Ribulose 5-phosphate (R01526, EC 2.7.1.47). Catalysed by D-ribulokinase: C5L36_0B11620.
D-Arabitol <=> D-Ribulose. D-Arabitol + NAD+ <=> D-Ribulose + NADH + H+ (R07134, EC 1.1.1.250). Catalysed by D-arabinitol 2-dehydrogenase: C5L36_0D03580.
